# Protein modification > phosphorylation > protein aspartate phosphatase superfamily > FCP phosphatase families > subcluster G phosphatase

Organism: Lotus japonicus
Source: MapMan bin assignment (PLAZA 5.0)

Genes assigned to this bin (1):
- LjContig00081g0004982

Identifier: 18.4.26.1.4
Parent bin: Protein modification > phosphorylation > protein aspartate phosphatase superfamily > FCP phosphatase families
